Trehalose biosynthesis in Cocos nucifera

Class: Glycan biosynthesis. Proteins placed by automatic annotation (unreviewed entries).

Member: trehalose-phosphatase (EC 3.1.3.12). Genes: COCNU_03G006830 (A0A8K0I2X3), COCNU_07G006010 (A0A8K0IF92), COCNU_05G006160 (A0A8K0N1E4), COCNU_10G004180 (A0A8K0N8S2), COCNU_13G002870 (A0A8K0NB90)
  alpha,alpha-trehalose 6-phosphate + H2O = alpha,alpha-trehalose + phosphate [RHEA:23420]
